Organism: Lotus japonicus
Source: MapMan bin assignment (MapMan store resource 543)

Genes assigned to this bin (3):
- lotjagi1g1v0728600
- lotjagi4g1v0352700
- lotjagi6g1v0297000

MapMan bin: Cell wall organisation > pectin > rhamnogalacturonan I > modification and degradation > rhamnogalacturonan-I O-acetyltransferase (TBL)
Identifier: 21.3.2.2.2
Parent bin: Cell wall organisation > pectin > rhamnogalacturonan I > modification and degradation
